Lipopolysaccharide biosynthesis in Catenibacterium mitsuokai ERR1022284
Subsystem of AGORA2 Catenibacterium mitsuokai ERR1022284, a genome-scale metabolic model of Catenibacterium mitsuokai ERR1022284, version 2.01. It holds 13 reactions and 13 genes.

1. D-glycero-D-manno-heptose 1,7-bisphosphate phosphatase (GMHEPPA), EC 3.1.3.82, 3.1.3.83
   D-Glycero-D-manno-heptose 1,7-bisphosphate + H2O -> D-Glycero-D-manno-heptose 1-phosphate + phosphate  (cytosol)
   Genes: ERR1022284.contigs.RAST.CDS.5846
   MetaNetX MNXR2786

2. heptosyltransferase II (LPS core synthesis) (HEPT2), EC 2.4.1.-
   ADP-L-glycero-D-manno-heptose + heptosyl-kdo2-lipidA -> ADP + H+ + heptosyl-heptosyl-kdo2-lipidA  (cytosol)
   Genes: ERR1022284.contigs.RAST.CDS.5844
   MetaNetX MNXR2942

3. 3-deoxy-D-manno-octulosonic-acid 8-phosphate synthease, reversible (KDOPSr), EC 2.5.1.55
   D-Arabinose 5-phosphate + H2O + Phosphoenolpyruvate <-> 3-Deoxy-D-manno-octulosonate 8-phosphate + phosphate  (cytosol)
   Genes: ERR1022284.contigs.RAST.CDS.3292
   MetaNetX MNXR3176

4. 3-deoxy-manno-octulosonate-8-phosphatase (KDOPP), EC 3.1.3.45
   H2O + 3-Deoxy-D-manno-octulosonate 8-phosphate -> 3-Deoxy-D-manno-2-octulosonate + phosphate  (cytosol)
   Genes: ERR1022284.contigs.RAST.CDS.4609
   MetaNetX MNXR3175

5. 3-deoxy-manno-octulosonate cytidylyltransferase (KDOCT2), EC 2.7.7.38
   CTP + 3-Deoxy-D-manno-2-octulosonate -> CMP-3-deoxy-D-manno-octulosonate + Diphosphate  (cytosol)
   Genes: ERR1022284.contigs.RAST.CDS.5370
   MetaNetX MNXR69298

6. 3-deoxy-D-manno-octulosonic acid transferase (CDOSKT), EC 2.4.99.13
   CMP-3-deoxy-D-manno-octulosonate + KDO-lipid IV(A) <-> CMP + H+ + KDO(2)-lipid IV(A)  (cytosol)
   Genes: ERR1022284.contigs.RAST.CDS.2092
   MetaNetX MNXR3620

7. Endotoxin Synthesis (lauroyl transferase) (EDTXS1), EC 2.3.1.-
   Dodecanoyl-ACP (n-C12:0ACP) + KDO(2)-lipid IV(A) -> acyl carrier protein + KDO(2)-lipid IV(A) with laurate  (cytosol)
   Genes: ERR1022284.contigs.RAST.CDS.5543
   MetaNetX MNXR37169

8. 3-deoxy-D-manno-octulosonic acid transferase (MOAT), EC 2.4.99.12
   CMP-3-deoxy-D-manno-octulosonate + 2,3,23-Tetrakis(beta-hydroxymyristoyl)-D-glucosaminyl-1,6-beta-D-glucosamine 1,4-bisphosphate -> CMP + H+ + KDO-lipid IV(A)  (cytosol)
   Genes: ERR1022284.contigs.RAST.CDS.2092
   MetaNetX MNXR3619

9. dTDP-4-dehydrorhamnose reductase, reversible (TDPDRRr), EC 1.1.1.133
   dTDP-4-dehydro-6-deoxy-L-mannose(2-) + H+ + NADPH <-> dTDP-L-rhamnose + NADP+  (cytosol)
   Genes: ERR1022284.contigs.RAST.CDS.5355 or ERR1022284.contigs.RAST.CDS.4580
   MetaNetX MNXR69950

10. UDP-3-O-(3-hydroxymyristoyl)glucosamine acyltransferase (U23GAAT), EC 2.3.1.191
   (R)-3-Hydroxytetradecanoyl-[acyl-carrier protein] + UDP-3-O-(3-hydroxytetradecanoyl)-D-glucosamine -> acyl carrier protein + H+ + UDP-2,3-bis(3-hydroxytetradecanoyl)glucosamine  (cytosol)
   Genes: ERR1022284.contigs.RAST.CDS.3398
   MetaNetX MNXR38093

11. Lipid A disaccaride synthase (LPADSS), EC 2.4.1.182
   2,3-Bis(3-hydroxytetradecanoyl)-beta-D-glucosaminyl 1-phosphate + UDP-2,3-bis(3-hydroxytetradecanoyl)glucosamine -> H+ + Lipid A Disaccharide + UDP  (cytosol)
   Genes: ERR1022284.contigs.RAST.CDS.4275
   MetaNetX MNXR55674

12. Tetraacyldisaccharide 4kinase (TDSK), EC 2.7.1.130
   ATP + Lipid A Disaccharide -> ADP + H+ + 2,3,23-Tetrakis(beta-hydroxymyristoyl)-D-glucosaminyl-1,6-beta-D-glucosamine 1,4-bisphosphate  (cytosol)
   Genes: ERR1022284.contigs.RAST.CDS.3281
   MetaNetX MNXR5010

13. UDP-sugar hydrolase (USHD), EC 3.6.1.45
   H2O + UDP-2,3-bis(3-hydroxytetradecanoyl)glucosamine -> 2 H+ + 2,3-Bis(3-hydroxytetradecanoyl)-beta-D-glucosaminyl 1-phosphate + UMP  (cytosol)
   Genes: ERR1022284.contigs.RAST.CDS.2973
   MetaNetX MNXR5314